Organism: Sphingomonas koreensis. Proteins placed by automatic annotation (unreviewed entries).

Member: thymidylate synthase (EC 2.1.1.45). Genes: thyA (BRX40_01215, A0A1L6J5K4)
  dUMP + (6R)-5,10-methylene-5,6,7,8-tetrahydrofolate = 7,8-dihydrofolate + dTMP [RHEA:12104]

Pathway: dTTP biosynthesis (pyrimidine metabolism) in Sphingomonas koreensis.
